L-kynurenine degradation in Bradyrhizobium cajani

Class: Amino-acid degradation. Proteins placed by automatic annotation (unreviewed entries).

Sub-pathway: L-alanine and anthranilate from L-kynurenine
Step 1 of 1: kynureninase (EC 3.7.1.3). Genes: kynU (GPL20_31760, A0A844TEW9)
  L-kynurenine + H2O = anthranilate + L-alanine + H(+) [RHEA:16813]
  3-hydroxy-L-kynurenine + H2O = 3-hydroxyanthranilate + L-alanine + H(+) [RHEA:25143]
